# Redox homeostasis > enzymatic reactive oxygen scavenging > superoxide dismutase activities > copper/zinc superoxide dismutase (CSD)

Organism: Hordeum vulgare
Source: MapMan bin assignment (PLAZA 5.0)

Genes assigned to this bin (5):
Horvu_MOREX_4H01G381300, Horvu_MOREX_2H01G140600, Horvu_MOREX_5H01G384400, Horvu_MOREX_7H01G363300, Horvu_MOREX_5H01G380100

Identifier: 10.2.1.3
Parent bin: Redox homeostasis > enzymatic reactive oxygen scavenging > superoxide dismutase activities
